MapMan bin: Nucleotide metabolism > purines > extracellular ATP
Species: Quercus lobata
Database: MapMan bin assignment (PLAZA 5.0)
Identifier: 6.1.6
Parent bin: Nucleotide metabolism > purines
Child terms with annotated genes: Nucleotide metabolism > purines > extracellular ATP > ATP exporter (ANT1) (1); Nucleotide metabolism > purines > extracellular ATP > apyrase (APY) (2); Nucleotide metabolism > purines > extracellular ATP > adenosine proton symporter (ENT3) (6); Nucleotide metabolism > purines > extracellular ATP > nucleoside hydrolase (NSH3) (4); Nucleotide metabolism > purines > extracellular ATP > adenine uptake transporter (AZG) (3)

Nucleotide metabolism > purines > extracellular ATP > ATP exporter (ANT1) (1):
PM-ANT

Nucleotide metabolism > purines > extracellular ATP > apyrase (APY) (2):
- LOC115982805 (probable apyrase 6)
- QL01p020477

Nucleotide metabolism > purines > extracellular ATP > adenosine proton symporter (ENT3) (6):
LOC115954497, LOC115992564, QL05p080875, QL05p080890, QL05p080901, QL05p080911

Nucleotide metabolism > purines > extracellular ATP > nucleoside hydrolase (NSH3) (4):
QL06p006546, QL06p006494, LOC115994318, QL06p006514

Nucleotide metabolism > purines > extracellular ATP > adenine uptake transporter (AZG) (3):
AZG1 AZG2 LOC115952423
